Organism: Magnolia biondii
Source: MapMan bin assignment (PLAZA 5.0)

Type-II (9):
MBI02_g39345_MAGBIO, MBI18_g25257_MAGBIO, MBI02_g06004_MAGBIO, MBI03_g24261_MAGBIO, MBI02_g47876_MAGBIO, MBI02_g06005_MAGBIO, MBI02_g10547_MAGBIO, MBI06_g01071_MAGBIO, MBI02_g41642_MAGBIO

Mitochondrial uncoupling protein (1):
MBI14_g32931_MAGBIO

MapMan bin: Cellular respiration > oxidative phosphorylation > alternative NAD(P)H dehydrogenase activities
Identifier: 2.4.2
Parent bin: Cellular respiration > oxidative phosphorylation
Child terms with annotated genes: Cellular respiration > oxidative phosphorylation > alternative NAD(P)H dehydrogenase activities > type-II NAD(P)H dehydrogenase activities (9); Cellular respiration > oxidative phosphorylation > alternative NAD(P)H dehydrogenase activities > mitochondrial uncoupling protein (PUMP) (1)
